9541 (GEMsforTrophicLevels): Drug metabolism (part 2 of 4)
Organism: Macaca fascicularis
544 reactions and 39 genes.

175. LSTNM4itr
   Losartan-M4 (glucuronide derivative) [cytosol] <-> Losartan-M4 (glucuronide derivative) [endoplasmic reticulum]

176. oxidation of losartan to Losartan-M1 in hepatocytes (LSTNM1hr), EC 1.14.13.-
   H+ + NADPH + O2 + Losartan -> H2O + NADP+ + Losartan-M1  (endoplasmic reticulum)
   Genes: CYP2C9 or ENSMFAG00000047569
   Evidence: PMID 16029066, 1352222, 18378273

177. LSTNM1itr
   Losartan-M1 [cytosol] <-> Losartan-M1 [endoplasmic reticulum]

178. oxidation of losartan to Losartan-M2 in hepatocytes (LSTNM2hr), EC 1.14.13.-
   H+ + NADPH + O2 + Losartan -> H2O + NADP+ + Losartan-M2  (endoplasmic reticulum)
   Genes: CYP2C9 or ENSMFAG00000047569
   Evidence: PMID 16029066, 1352222, 18378273

179. LSTNM2itr
   Losartan-M2 [cytosol] <-> Losartan-M2 [endoplasmic reticulum]

180. oxidation of losartan to Losartan-M5 in hepatocytes (LSTNM5hr), EC 1.14.13.-
   H+ + NADPH + O2 + Losartan -> H2O + NADP+ + Losartan-M5  (endoplasmic reticulum)
   Genes: CYP2C9 or ENSMFAG00000047569
   Evidence: PMID 16029066, 1352222, 18378273

181. LSTNM5itr
   Losartan-M5 [cytosol] <-> Losartan-M5 [endoplasmic reticulum]

182. glucuronidation of losartan to losartan-M7/Losartan-N2-glucuronide in hepatocytes (LSTNM7hr), EC 2.4.1.17
   UDP-glucuronate + Losartan -> UDP + Losartan-N2-glucuronide / Losartan-M7  (endoplasmic reticulum)
   Genes: ENSMFAG00000042349 or ENSMFAG00000050937
   Evidence: PMID 16029066, 1352222, 18378273

183. efflux of Torasemide-M1 into hepatic vein (TMDM1OATt)
   chloride [extracellular] + Torasemide-M1 [cytosol] <-> chloride [cytosol] + Torasemide-M1 [extracellular]
   Evidence: PMID 9474471, 16934049, 10919840

184. efflux of Torasemide-M3 into hepatic vein (TMDM3OATt)
   chloride [extracellular] + Torasemide-M3 [cytosol] <-> chloride [cytosol] + Torasemide-M3 [extracellular]
   Evidence: PMID 9474471, 16934049, 10919840

185. efflux of Torasemide-M5 into hepatic vein (TMDM5OATt)
   chloride [extracellular] + Torasemide-M5 [cytosol] <-> chloride [cytosol] + Torasemide-M5 [extracellular]
   Evidence: PMID 9474471, 16934049, 10919840

186. uptake of torasemide into hepatocytes via OAT1 (TMDOATthc)
   AKG [cytosol] + Na+ [extracellular] + Torasemide [extracellular] <-> AKG [extracellular] + Na+ [cytosol] + Torasemide [cytosol]
   Genes: SLC22A6
   Evidence: PMID 15039295, 16934049, 15592327, 10919840

187. uptake of torasemide into enterocytes via diffusion (TMDtd)
   Torasemide [extracellular] <-> Torasemide [cytosol]

188. TMDitr
   Torasemide [cytosol] <-> Torasemide [endoplasmic reticulum]

189. tolyl methylhydroxylation of torasemide in hepatocytes (TMDM1hr), EC 1.14.13.-
   H+ + NADPH + O2 + Torasemide -> H2O + NADP+ + Torasemide-M1  (endoplasmic reticulum)
   Genes: CYP2C9
   Evidence: PMID 7891318, 9474471, 15592327, 16969365, 19442083

190. oxidation of torasemide-M1 to M5 in hepatocytes (TMDM5hr), EC 1.14.13.-
   O2 + Torasemide-M1 -> H+ + H2O + Torasemide-M5  (endoplasmic reticulum)
   Genes: CYP2C9
   Evidence: PMID 7891318, 9474471, 15592327, 16969365, 19442083

191. TMDM5itr
   Torasemide-M5 [cytosol] <-> Torasemide-M5 [endoplasmic reticulum]

192. TMDM1itr
   Torasemide-M1 [endoplasmic reticulum] <-> Torasemide-M1 [cytosol]

193. hydroxylation of torasemide to torasemide-M3 in hepatocytes (TMDM3hr)
   H+ + NADPH + O2 + Torasemide -> H2O + NADP+ + Torasemide-M3  (endoplasmic reticulum)
   Evidence: PMID 7891318, 9474471, 15592327, 16969365, 19442083

194. TMDM3itr
   Torasemide-M3 [cytosol] <-> Torasemide-M3 [endoplasmic reticulum]

195. exit of rosuvastatin into hepatic vein (RSVtev)
   rosuvastatin [cytosol] <-> rosuvastatin [extracellular]
   Evidence: PMID 11256847, 14693307

196. RSVitr
   rosuvastatin [cytosol] <-> rosuvastatin [endoplasmic reticulum]

197. demethylation of rosuvastatin in hepatocytes (NDERSVhc), EC 1.14.13.-
   H+ + NADPH + O2 + 2 SAH + rosuvastatin -> H2O2 + NADP+ + 2 SAM + N-desmethyl-rosuvastatin  (endoplasmic reticulum)
   Genes: CYP2C9
   Evidence: PMID 14693307, 11256847, 22108655

198. NDERSVitr
   N-desmethyl-rosuvastatin [cytosol] <-> N-desmethyl-rosuvastatin [endoplasmic reticulum]

199. glucuronidation of rosuvastatin in hepatocytes (RSVGLUChc)
   2 UDP-glucuronate + rosuvastatin -> 2 UDP + rosuvastatin-glucuronide  (endoplasmic reticulum)
   Evidence: PMID 14693307, 11256847, 22108655

200. spontaneous conversion to rosuvastatin-5S-lactone in hepatocytes (RSVLAChv)
   rosuvastatin-glucuronide -> 2 glucuronate + rosuvastatin-5S-lactone  (endoplasmic reticulum)
   Evidence: PMID 14693307, 11256847, 22108655, 11950779, 15801541

201. RSVLACitr
   rosuvastatin-5S-lactone [cytosol] <-> rosuvastatin-5S-lactone [endoplasmic reticulum]

202. beta-glucuronidase of rosuvastatin-glucuronide in hepatocytes (RSVhc)
   2 H2O + rosuvastatin-glucuronide -> 2 glucuronate + 2 H+ + rosuvastatin  (endoplasmic reticulum)
   Evidence: PMID 14693307, 11256847, 22108655, 11950779, 15801541

203. isomerization of pravastatin to 3-alpha-iso-pravastatin in hepatocytes (3ISPVShc)
   pravastatin -> 3-alpha-iso-pravastatin  (cytosol)
   Evidence: PMID 9929499, 1680649, 11192473, 9804052

204. isomerization of pravastatin to 6-epi-pravastatin in hepatocytes (6EPVShc)
   pravastatin -> 6-epipravastatin  (cytosol)
   Evidence: PMID 9929499, 1680649, 11192473, 9804052

205. pravastatin efflux into lumen for excretion into feces (PVSATPtu)
   ATP [cytosol] + H2O [cytosol] + pravastatin [cytosol] -> ADP [cytosol] + H+ [cytosol] + Pi [cytosol] + pravastatin [extracellular]
   Genes: ABCC2
   Evidence: PMID 17177112

206. uptake of pravastatin by enterocytes via proton coupled mechanism (PVSHtu)
   H+ [extracellular] + pravastatin [extracellular] <-> H+ [cytosol] + pravastatin [cytosol]
   Evidence: PMID 11192473, 1680649

207. pravastatin exit into portal blood (PVStep)
   pravastatin [cytosol] <-> pravastatin [extracellular]
   Evidence: PMID 11192473

208. PVSitr
   pravastatin [cytosol] <-> pravastatin [endoplasmic reticulum]

209. conversion of pravastatin to 3-alpha-5-beta-dihydroxy pravastatin in entercoytes (35DHPVShc), EC 1.14.13.-
   H+ + 2 NADPH + 2 O2 + pravastatin -> 2 H2O + 2 NADP+ + 3'-alpha,5'beta-dihydroxy-pravastatin / 3'-alpha5'beta6'beta-trihydroxy pravastatin  (endoplasmic reticulum)
   Genes: ENSMFAG00000047569
   Evidence: PMID 9929499, 1680649, 9804052, 11192473

210. oxidation of pravastatin to 3-hydroxy pravastatin in hepatocytes (3HPVShc), EC 1.14.13.-, 1.14.13.30
   H+ + NADPH + O2 + pravastatin -> H2O + NADP+ + 3'-S-hydroxy-pravastatin  (endoplasmic reticulum)
   Genes: ENSMFAG00000047569 or ENSMFAG00000052137
   Evidence: PMID 9929499, 1680649, 9804052, 11192473

211. oxidation of pravastatin to desacyl pravastatin in hepatocytes (DSPVShc), EC 1.14.13.-
   6 H+ + NADPH + 5 SAH + pravastatin -> 2 H2O + NADP+ + 5 SAM + desacyl dehydro-pravastatin  (endoplasmic reticulum)
   Genes: ENSMFAG00000047569
   Evidence: PMID 9929499, 1680649, 9804052, 11192474

212. DSPVSitr
   desacyl dehydro-pravastatin [endoplasmic reticulum] <-> desacyl dehydro-pravastatin [cytosol]

213. efflux of desacyl dehydro-pravastatin into bile (DSPVSteb)
   ATP [cytosol] + H2O [cytosol] + desacyl dehydro-pravastatin [cytosol] -> ADP [cytosol] + H+ [cytosol] + Pi [cytosol] + desacyl dehydro-pravastatin [extracellular]
   Genes: ABCB11 or ABCC2
   Evidence: PMID 16714062, 17177112

214. exit of desacyl dehydro-pravastatin into hepatic vein (DSPVStev)
   desacyl dehydro-pravastatin [cytosol] <-> desacyl dehydro-pravastatin [extracellular]
   Evidence: PMID 1680649, 11192473, 9804052, 16714062, 18563955

215. glucuronidation of pravastatin in hepatocytes (PVSGLUChc)
   UDP-glucuronate + pravastatin -> H+ + UDP + pravastatin glucuronide  (endoplasmic reticulum)
   Evidence: PMID 1680649, 11950779

216. PVSGLUCitr
   pravastatin glucuronide [endoplasmic reticulum] <-> pravastatin glucuronide [cytosol]

217. efflux of pravastatin glucuronide into bile (PVSGLUCteb)
   ATP [cytosol] + H2O [cytosol] + pravastatin glucuronide [cytosol] -> ADP [cytosol] + H+ [cytosol] + Pi [cytosol] + pravastatin glucuronide [extracellular]
   Genes: ABCB11 or ABCC2
   Evidence: PMID 16714062, 17177112

218. exit of pravastatin glucuronide into hepatic vein (PVSGLUCtev)
   pravastatin glucuronide [cytosol] <-> pravastatin glucuronide [extracellular]
   Evidence: PMID 1680649, 11192473, 9804052, 16714062, 18563955

219. formation of triol metabolite of pravastatin in hepatocytes (TRIPVShc), EC 1.14.13.-
   2 H+ + 2 NADPH + 2 O2 + pravastatin -> H2O2 + 2 NADP+ + triol metabolite of pravastatin  (endoplasmic reticulum)
   Genes: ENSMFAG00000047569
   Evidence: PMID 9929499, 1680649, 9804052, 11192474

220. oxidation of triol metabolite to 3-keto-5,6,-dihydroxy-pravastatin in hepatocytes (56DHPVShc), EC 1.14.13.-
   H+ + NADPH + O2 + triol metabolite of pravastatin -> 2 H2O + NADP+ + 3-keto-5,6,-dihydroxy-pravastatin  (endoplasmic reticulum)
   Genes: ENSMFAG00000047569
   Evidence: PMID 9929499, 1680649, 9804052, 11192474

221. 56DHPVSitr
   3-keto-5,6,-dihydroxy-pravastatin [endoplasmic reticulum] <-> 3-keto-5,6,-dihydroxy-pravastatin [cytosol]

222. efflux of 3-keto-5,6,-dihydroxy-pravastatin into bile (56DHPVSteb)
   ATP [cytosol] + H2O [cytosol] + 3-keto-5,6,-dihydroxy-pravastatin [cytosol] -> ADP [cytosol] + H+ [cytosol] + Pi [cytosol] + 3-keto-5,6,-dihydroxy-pravastatin [extracellular]
   Genes: ABCB11 or ABCC2
   Evidence: PMID 16714062, 17177112

223. exit of 3-keto-5,6,-dihydroxy-pravastatin into hepatic vein (56DHPVStev)
   3-keto-5,6,-dihydroxy-pravastatin [cytosol] <-> 3-keto-5,6,-dihydroxy-pravastatin [extracellular]
   Evidence: PMID 1680649, 11192473, 9804052, 16714062, 18563955

224. TRIPVSitr
   triol metabolite of pravastatin [endoplasmic reticulum] <-> triol metabolite of pravastatin [cytosol]

225. efflux of triol metabolite of pravastatin into bile (TRIPVSteb)
   ATP [cytosol] + H2O [cytosol] + triol metabolite of pravastatin [cytosol] -> ADP [cytosol] + H+ [cytosol] + Pi [cytosol] + triol metabolite of pravastatin [extracellular]
   Genes: ABCB11 or ABCC2
   Evidence: PMID 16714062, 17177112

226. exit of triol metabolite of pravastatin into hepatic vein (TRIPVStev)
   triol metabolite of pravastatin [cytosol] <-> triol metabolite of pravastatin [extracellular]
   Evidence: PMID 1680649, 11192473, 9804052, 16714062, 18563955

227. efflux of pitavastatin from enterocytes into portal blood (PTVSTtep)
   pitavastatin [cytosol] <-> pitavastatin [extracellular]
   Evidence: PMID 17721009, 17657716, 17086094

228. PTVSTitr
   pitavastatin [cytosol] <-> pitavastatin [endoplasmic reticulum]

229. glucuronidation of pitavastatin in hepatocytes (PTVSTGLUChc), EC 2.4.1.17
   2 UDP-glucuronate + pitavastatin -> 2 UDP + pitavastatin-glucuronide  (endoplasmic reticulum)
   Genes: ENSMFAG00000042349 or ENSMFAG00000050937
   Evidence: PMID 12519692, 15801541, 11950779

230. spontaneous conversion of glucuronide to lactone form of pitavastatin in hepatocytes (PTVSTLAChc)
   pitavastatin-glucuronide -> 2 glucuronate + pitavastatin-lactone  (endoplasmic reticulum)
   Evidence: PMID 12519692, 15801541, 11950779

231. hydrolysis of latone to free acid form of pitavastatin in hepatocytes (PTVSThc), EC 3.1.1.2
   2 H2O + pitavastatin-lactone -> 2 H+ + pitavastatin  (endoplasmic reticulum)
   Genes: PON3
   Evidence: PMID 12519692, 15801541, 11950779

232. oxidation of pitavastatin to pitavastatin-M13 in hepatocytes (PTVSTM13hr), EC 1.14.13.-, 1.14.14.1
   H+ + NADPH + 2 O2 + pitavastatin -> H2O2 + NADP+ + pitavastatin-M13  (endoplasmic reticulum)
   Genes: CYP2C9 or ENSMFAG00000034299
   Evidence: PMID 12519692, 10077432

233. PTVSTM13itr
   pitavastatin-M13 [endoplasmic reticulum] <-> pitavastatin-M13 [cytosol]

234. PTVSTM13te
   pitavastatin-M13 [cytosol] <-> pitavastatin-M13 [extracellular]

235. oxidation of pitavastatin to pitavastatin-M3 in hepatocytes (PTVSTM3hc), EC 1.14.13.-
   O2 + pitavastatin -> 2 H2O + pitavastatin-M3  (endoplasmic reticulum)
   Genes: ENSMFAG00000047569
   Evidence: PMID 12519692, 10077432

236. PTVSTM3itr
   pitavastatin-M3 [cytosol] <-> pitavastatin-M3 [endoplasmic reticulum]

237. PTVSTLACitr
   pitavastatin-lactone [endoplasmic reticulum] <-> pitavastatin-lactone [cytosol]

238. exit of pravastatin-lactone into hepatic vein (PTVSTLACtev)
   pitavastatin-lactone [cytosol] <-> pitavastatin-lactone [extracellular]
   Evidence: PMID 12519692, 22356292

239. oxidation of atorvastatin acid to 4-hydroxy-atorvastatin-acid in hepatocytes (4HATVACIDOXDhc), EC 1.14.13.-, 1.14.14.1
   H+ + NADPH + O2 + atorvastatin-acid -> H2O + NADP+ + 4-hydroxy-atorvastatin-acid / para-hydroxy-atorvastatin acid  (endoplasmic reticulum)
   Genes: ENSMFAG00000034299 or ENSMFAG00000047569 or CYP3A5
   Evidence: PMID 14531725, 9804052, 12036392, 15998357, 16388406, 18720283

240. glucuronidation of atorvastatin to atorvastatin acyl glucuronide (G2) in hepatocytes (ATVACYLGLUChc), EC 2.4.1.17
   UDP-glucuronate + atorvastatin-acid -> UDP + atorvastatin-acyl-glucuronide / G2  (endoplasmic reticulum)
   Genes: ENSMFAG00000042349 or ENSMFAG00000050937
   Evidence: PMID 17470524

241. spontaneous conversion of glucuronide (G2) to lactone form of atorvastatin (ATVLACh2r)
   atorvastatin-acyl-glucuronide / G2 -> glucuronate + atorvastatin-lactone  (endoplasmic reticulum)
   Evidence: PMID 17470524

242. spontaneous conversion of atorvastatin ether glucuronide (G1) to atorvastatin-acid (ATVACIDhr)
   2 H2O + atorvastatin-ether-glucuronide -G1 -> 2 glucuronate + atorvastatin-acid  (endoplasmic reticulum)
   Evidence: PMID 17470524

243. release of S-carboxy ibuprofen glucuronide into hepatic vein (CARBIBUP_SGLUthv)
   S-carboxy ibuprofen glucuronide [cytosol] <-> S-carboxy ibuprofen glucuronide [extracellular]
   Evidence: PMID 9515184

244. cerivastatin uptake by hepatocytes by active transport (CRVSATPthc)
   ATP [cytosol] + H2O [cytosol] + cerivastatin [extracellular] -> ADP [cytosol] + H+ [cytosol] + Pi [cytosol] + cerivastatin [cytosol]
   Evidence: PMID 10976657

245. cerivastatin uptake by enterocytes (CRVStu)
   cerivastatin [extracellular] <-> cerivastatin [cytosol]
   Evidence: PMID 10976657

246. CRVSitr
   cerivastatin [cytosol] <-> cerivastatin [endoplasmic reticulum]

247. demethylation of cerivastatin to M1 in hepatocytes (CRVSM1hc), EC 1.14.14.1, 1.14.13.-
   2 H+ + NADPH + O2 + SAH + cerivastatin -> H2O2 + NADP+ + SAM + cerivastatin-M1  (endoplasmic reticulum)
   Genes: ENSMFAG00000034299 or ENSMFAG00000047569
   Evidence: PMID 12433802, 9172950, 10976657, 20739906, 9804052, 11129127

248. hydroxylation of cerivastatin-M1 to M24 in hepatocytes (CRVS1M24hc), EC 1.14.14.1, 1.14.13.-
   H+ + NADPH + O2 + cerivastatin-M1 -> H2O + NADP+ + cerivastatin-M24  (endoplasmic reticulum)
   Genes: ENSMFAG00000034299 or ENSMFAG00000047569
   Evidence: PMID 10976657, 12433802, 9172950, 20739906, 9804052, 11129127

249. CRVSM24itr
   cerivastatin-M24 [endoplasmic reticulum] <-> cerivastatin-M24 [cytosol]

250. exit of cerivastatin-M24 into hepatic vein (CRVSM24tev)
   cerivastatin-M24 [cytosol] <-> cerivastatin-M24 [extracellular]
   Evidence: PMID 10976657

251. glucuronidation of cerivastatin-M1 (CVM1GLUChc), EC 2.4.1.17
   UDP-glucuronate + cerivastatin-M1 -> H+ + UDP + cerivastatin-M1-glucuronide  (endoplasmic reticulum)
   Genes: ENSMFAG00000042349
   Evidence: PMID 9172950, 11950779, 15801541

252. beta-glucuronidase of cerivastatin-M1-glucuronide to M1 form (CRVSM1hr), EC 3.2.1.31
   H2O + cerivastatin-M1-glucuronide -> glucuronate + cerivastatin-M1  (endoplasmic reticulum)
   Genes: LOC102142959 or ENSMFAG00000048686
   Evidence: PMID 9172950, 11950779, 15801541

253. spontaneous conversion of glucuronide to cerivastatin-M22 in hepatocytes (CRVSM22hc)
   SAM + cerivastatin-M1-glucuronide -> glucuronate + H+ + SAH + cerivastatin-M22  (endoplasmic reticulum)
   Evidence: PMID 9172950, 11950779, 15801541

254. CRVSM22itr
   cerivastatin-M22 [endoplasmic reticulum] <-> cerivastatin-M22 [cytosol]

255. de-lactonization of cerivastatin-M22 to cerivastatin-M1 in hepatocytes (CRVSM1SPhc)
   H+ + H2O + SAH + cerivastatin-M22 -> SAM + cerivastatin-M1  (cytosol)
   Evidence: PMID 9172950, 11950779, 15801541

256. exit of cerivastatin-M1 into hepatic vein (CRVS1tev)
   cerivastatin-M1 [cytosol] <-> cerivastatin-M1 [extracellular]
   Evidence: PMID 10976657

257. hydroxylation of cerivastatin to M23 in hepatocytes (CRVSM23hc), EC 1.14.14.1
   H+ + NADPH + O2 + cerivastatin -> H2O + NADP+ + cerivastatin-M23  (endoplasmic reticulum)
   Genes: ENSMFAG00000034299
   Evidence: PMID 12433802, 9172950, 10976657, 20739906, 9804052, 11129127

258. demethylation of cerivastatin-M23 to M24 in hepatocytes (CRVS23M24hc), EC 1.14.14.1, 1.14.13.-
   2 H+ + NADPH + O2 + SAH + cerivastatin-M23 -> H2O2 + NADP+ + SAM + cerivastatin-M24  (endoplasmic reticulum)
   Genes: ENSMFAG00000034299 or ENSMFAG00000047569
   Evidence: PMID 10976657, 12433802, 9172950, 20739906, 9804052, 11129127

259. glucuronidation of cerivastatin-M23 (CVM23GLUChc), EC 2.4.1.17
   UDP-glucuronate + cerivastatin-M23 -> H+ + UDP + cerivastatin-M23-glucuronide  (endoplasmic reticulum)
   Genes: ENSMFAG00000042349
   Evidence: PMID 9172950, 11950779, 15801541

260. beta-glucuronidase of cerivastatin-M23-glucuronide to M23 form (CRVSM23hr), EC 3.2.1.31
   H2O + cerivastatin-M23-glucuronide -> glucuronate + cerivastatin-M23  (endoplasmic reticulum)
   Genes: LOC102142959 or ENSMFAG00000048686
   Evidence: PMID 9172950, 11950779, 15801541

261. spontaneous conversion of glucuronide to cerivastatin-M31 in hepatocytes (CRVSM31hc)
   SAM + cerivastatin-M23-glucuronide -> glucuronate + H+ + SAH + cerivastatin-M31  (endoplasmic reticulum)
   Evidence: PMID 9172950, 11950779, 15801541

262. CRVSM31itr
   cerivastatin-M31 [cytosol] <-> cerivastatin-M31 [endoplasmic reticulum]

263. uptake of cyclosporine by the enterocytes (CSAtd)
   cyclosporine [extracellular] <-> cyclosporine [cytosol]
   Evidence: PMID 1540489

264. demethylation of cyclosporine to AM4N in hepatocytes (AM4NCShr)
   H+ + SAH + cyclosporine -> SAM + AM4N (cyclosporine)  (cytosol)
   Evidence: PMID 8361996, 2568911, 10503812

265. efflux of AM4N-cyclosporine into bile (AM4NCSteb)
   ATP [cytosol] + H2O [cytosol] + AM4N (cyclosporine) [cytosol] -> ADP [cytosol] + H+ [cytosol] + Pi [cytosol] + AM4N (cyclosporine) [extracellular]
   Evidence: PMID 8361996, 8595701, 3276417, 1788988

266. efflux of AM4N (cyclosporine) into portal blood (AM4NCStep)
   AM4N (cyclosporine) [cytosol] <-> AM4N (cyclosporine) [extracellular]
   Evidence: PMID 8849485, 1389941, 8361996, 8595701

267. AM4NCSitr
   AM4N (cyclosporine) [cytosol] <-> AM4N (cyclosporine) [endoplasmic reticulum]

268. oxidation of AM4N to AM4N9 in hepatocytes (AM4N9CShr)
   H+ + NADPH + O2 + AM4N (cyclosporine) -> H2O + NADP+ + AM4N9 (cyclosporine)  (endoplasmic reticulum)
   Evidence: PMID 8361996, 2568911, 10503812

269. AM4N9CSitr
   AM4N9 (cyclosporine) [endoplasmic reticulum] <-> AM4N9 (cyclosporine) [cytosol]

270. efflux of AM4N9-cyclosporine into hepatic vein (AM4N9CStev)
   AM4N9 (cyclosporine) [cytosol] <-> AM4N9 (cyclosporine) [extracellular]
   Evidence: PMID 8361996, 8595701, 3276417, 1788988

271. efflux of AM4N9-cyclosporine into bile (AM4NC9CSteb)
   ATP [cytosol] + H2O [cytosol] + AM4N9 (cyclosporine) [cytosol] -> ADP [cytosol] + H+ [cytosol] + Pi [cytosol] + AM4N9 (cyclosporine) [extracellular]
   Evidence: PMID 8361996, 8595701, 3276417, 1788988

272. conjugation of cyclosporine with sulphate for excretion in hepatocytes (CSASULPhc)
   PAPS + cyclosporine -> H+ + PAP + cyclosporine-sulphate  (cytosol)
   Evidence: PMID 8361996

273. efflux of cyclosporine-sulphate into bile (CSASULPteb)
   ATP [cytosol] + H2O [cytosol] + cyclosporine-sulphate [cytosol] -> ADP [cytosol] + H+ [cytosol] + Pi [cytosol] + cyclosporine-sulphate [extracellular]
   Evidence: PMID 8361996, 8595701, 3276417, 1788988

274. efflux of cyclosporine-sulphate into hepatic vein (CSASULPtev)
   cyclosporine-sulphate [cytosol] <-> cyclosporine-sulphate [extracellular]
   Evidence: PMID 8361996, 8595701, 3276417, 1788988

275. CSAitr
   cyclosporine [cytosol] <-> cyclosporine [endoplasmic reticulum]

276. oxidation of cyclosporine to AM1c in hepatocytes (AM1CCShr)
   H+ + NADPH + O2 + cyclosporine -> H2O + NADP+ + AM1c (cyclosporine)  (endoplasmic reticulum)
   Evidence: PMID 8361996, 2568911, 10503812

277. oxidation of AM1c to AM1Ac in hepatocytes (alternative mechanism) (AM1ACCShr)
   O2 + AM1c (cyclosporine) -> H+ + H2O + AM1Ac (cyclosporine)  (endoplasmic reticulum)
   Evidence: PMID 8595701, 8361996

278. AM1ACCSitr
   AM1Ac (cyclosporine) [cytosol] <-> AM1Ac (cyclosporine) [endoplasmic reticulum]

279. oxidation of AM1c to AM1c9 in hepatocytes (alternative mechanism) (AM1C9CShr)
   H+ + NADPH + O2 + AM1c (cyclosporine) -> H2O + NADP+ + AM1c9 (cyclosporine)  (endoplasmic reticulum)
   Evidence: PMID 8595701, 8361996

280. AM1C9CSitr
   AM1c9 (cyclosporine) [endoplasmic reticulum] <-> AM1c9 (cyclosporine) [cytosol]

281. demethylation of AM1c9 to AM1c4N9 in hepatocytes (alternative mechanism) (AM1C4N9CShc)
   H+ + SAH + AM1c9 (cyclosporine) -> SAM + AM1c4N9 (cyclosporine)  (cytosol)
   Evidence: PMID 8595701, 8361996

282. efflux of AM1c4N9-cyclosporine into bile (AM1C4N9CSteb)
   ATP [cytosol] + H2O [cytosol] + AM1c4N9 (cyclosporine) [cytosol] -> ADP [cytosol] + H+ [cytosol] + Pi [cytosol] + AM1c4N9 (cyclosporine) [extracellular]
   Evidence: PMID 1788988, 8361996, 8595701, 3276417

283. efflux of AM1c9-cyclosporine into bile (AM1C9CSteb)
   ATP [cytosol] + H2O [cytosol] + AM1c9 (cyclosporine) [cytosol] -> ADP [cytosol] + H+ [cytosol] + Pi [cytosol] + AM1c9 (cyclosporine) [extracellular]
   Evidence: PMID 8361996, 8595701, 3276417, 1788988

284. efflux of AM1c9-cyclosporine into hepatic vein (AM1C9CStev)
   AM1c9 (cyclosporine) [cytosol] <-> AM1c9 (cyclosporine) [extracellular]
   Evidence: PMID 8361996, 8595701, 3276417, 1788988

285. glucuronidation of AM1c in hepatocytes (AM1CGLChr)
   UDP-glucuronate + AM1c (cyclosporine) -> H+ + UDP + AM1c-glucuronide (cyclosporine)  (endoplasmic reticulum)
   Evidence: PMID 8361996

286. AM1CGLCitr
   AM1c-glucuronide (cyclosporine) [cytosol] <-> AM1c-glucuronide (cyclosporine) [endoplasmic reticulum]

287. AM1CCSitr
   AM1c (cyclosporine) [endoplasmic reticulum] <-> AM1c (cyclosporine) [cytosol]

288. efflux of AM1c-cyclosporine into bile (AM1CCSteb)
   ATP [cytosol] + H2O [cytosol] + AM1c (cyclosporine) [cytosol] -> ADP [cytosol] + H+ [cytosol] + Pi [cytosol] + AM1c (cyclosporine) [extracellular]
   Evidence: PMID 8361996, 8595701, 3276417, 1788988

289. efflux of AM1c-cyclosporine into hepatic vein (AM1CCStev)
   AM1c (cyclosporine) [cytosol] <-> AM1c (cyclosporine) [extracellular]
   Evidence: PMID 8361996, 8595701, 3276417, 1788988

290. oxidation of cyclosporine to AM1 in hepatocytes (AM1CSAhr), EC 1.14.13.-, 1.14.14.1
   H+ + NADPH + O2 + cyclosporine -> H2O + NADP+ + AM1 (cyclosporine)  (endoplasmic reticulum)
   Genes: ENSMFAG00000047569 or CYP3A5
   Evidence: PMID 8361996, 2568911, 10503812

291. alternative pathway for formation of AM19 from AM1 in hepatocytes (AM19CSALThr), EC 1.14.13.-, 1.14.14.1
   H+ + NADPH + O2 + AM1 (cyclosporine) -> H2O + NADP+ + AM19 (cyclosporine)  (endoplasmic reticulum)
   Genes: ENSMFAG00000047569 or CYP3A5
   Evidence: PMID 8595701

292. AM19CSitr
   AM19 (cyclosporine) [endoplasmic reticulum] <-> AM19 (cyclosporine) [cytosol]

293. efflux of AM19-cyclosporine into bile (AM19CSteb)
   ATP [cytosol] + H2O [cytosol] + AM19 (cyclosporine) [cytosol] -> ADP [cytosol] + H+ [cytosol] + Pi [cytosol] + AM19 (cyclosporine) [extracellular]
   Evidence: PMID 8361996, 8595701, 3276417, 1788988

294. efflux of AM19-cyclosporine into hepatic vein (Am19CStev)
   AM19 (cyclosporine) [cytosol] <-> AM19 (cyclosporine) [extracellular]
   Evidence: PMID 8361996, 8595701, 3276417, 1788988

295. AM1CSAitr
   AM1 (cyclosporine) [endoplasmic reticulum] <-> AM1 (cyclosporine) [cytosol]

296. formation of AM1AL-cyclosporine in hepatocytes (AM1ALCShr)
   NADP+ + AM1 (cyclosporine) -> H+ + NADPH + AM1AL (cyclosporine)  (cytosol)
   Evidence: PMID 8361996, 2568911, 10503812

297. efflux of AM1AL-cyclosporine into bile (AM1ALCSteb)
   ATP [cytosol] + H2O [cytosol] + AM1AL (cyclosporine) [cytosol] -> ADP [cytosol] + H+ [cytosol] + Pi [cytosol] + AM1AL (cyclosporine) [extracellular]
   Evidence: PMID 1788988, 8361996, 8595701, 3276417

298. efflux of AM1AL (cyclosporine) into portal blood (AM1ALCStep)
   AM1AL (cyclosporine) [cytosol] <-> AM1AL (cyclosporine) [extracellular]
   Evidence: PMID 8849485, 1389941, 8361996, 8595701

299. AM1ALCSitr
   AM1AL (cyclosporine) [cytosol] <-> AM1AL (cyclosporine) [endoplasmic reticulum]

300. formation of AM1A-cyclosporine in hepatocytes (AM1ACShr)
   NADPH + O2 + AM1AL (cyclosporine) -> H2O + NADP+ + AM1A (cyclosporine)  (endoplasmic reticulum)
   Evidence: PMID 8361996, 2568911, 10503812

301. AM1ACSitr
   AM1A (cyclosporine) [endoplasmic reticulum] <-> AM1A (cyclosporine) [cytosol]

302. demethylation of AM1A to AM1A4N in hepatocytes (AM1A4NCShc)
   H+ + SAH + AM1A (cyclosporine) -> SAM + AM1A4N (cyclosporine)  (cytosol)
   Evidence: PMID 8361996, 2568911, 10503812

303. efflux of AM1A4N-cyclosporine into bile (AM1A4NCSteb)
   ATP [cytosol] + H2O [cytosol] + AM1A4N (cyclosporine) [cytosol] -> ADP [cytosol] + H+ [cytosol] + Pi [cytosol] + AM1A4N (cyclosporine) [extracellular]
   Evidence: PMID 1788988, 8361996, 8595701, 3276417

304. efflux of AM1A-cyclosporine into bile (AM1ACSteb)
   ATP [cytosol] + H2O [cytosol] + AM1A (cyclosporine) [cytosol] -> ADP [cytosol] + H+ [cytosol] + Pi [cytosol] + AM1A (cyclosporine) [extracellular]
   Evidence: PMID 8361996, 8595701, 3276417, 1788988

305. efflux of AM1A (cyclosporine) into portal blood (AM1ACStep)
   AM1A (cyclosporine) [cytosol] <-> AM1A (cyclosporine) [extracellular]
   Evidence: PMID 8849485, 1389941, 8361996, 8595701

306. efflux of AM1 (cyclosporine) into portal blood (AM1CSAtep)
   AM1 (cyclosporine) [cytosol] <-> AM1 (cyclosporine) [extracellular]
   Evidence: PMID 8849485, 1389941, 8361996, 8595701

307. efflux of AM1-cyclosporine into bile (Am1CSAteb)
   ATP [cytosol] + H2O [cytosol] + AM1 (cyclosporine) [cytosol] -> ADP [cytosol] + H+ [cytosol] + Pi [cytosol] + AM1 (cyclosporine) [extracellular]
   Evidence: PMID 8361996, 8595701, 3276417, 1788988

308. oxidation of cyclosporine to AM9 in hepatocytes (AM9CSAhr), EC 1.14.13.-, 1.14.14.1
   H+ + NADPH + O2 + cyclosporine -> H2O + NADP+ + AM9 (cyclosporine)  (endoplasmic reticulum)
   Genes: ENSMFAG00000047569 or CYP3A5
   Evidence: PMID 8361996, 2568911, 10503812

309. oxidation of AM9 to AM19 (cyclosporine) in hepatocytes (AM19CShr)
   H+ + NADPH + O2 + AM9 (cyclosporine) -> H2O + NADP+ + AM19 (cyclosporine)  (endoplasmic reticulum)
   Evidence: PMID 8361996, 2568911, 10503812

310. AM9CSAitr
   AM9 (cyclosporine) [endoplasmic reticulum] <-> AM9 (cyclosporine) [cytosol]

311. demethylation of AM9 to AM4N9 in hepatocytes (AM4N9CShc)
   H+ + SAH + AM9 (cyclosporine) -> SAM + AM4N9 (cyclosporine)  (cytosol)
   Evidence: PMID 8361996, 2568911, 10503812

312. efflux of AM9-cyclosporine into bile (AM9CSAteb)
   ATP [cytosol] + H2O [cytosol] + AM9 (cyclosporine) [cytosol] -> ADP [cytosol] + H+ [cytosol] + Pi [cytosol] + AM9 (cyclosporine) [extracellular]
   Evidence: PMID 8361996, 8595701, 3276417, 1788988

313. efflux of AM9 (cyclosporine) into portal blood (AM9CSAtep)
   AM9 (cyclosporine) [cytosol] <-> AM9 (cyclosporine) [extracellular]
   Evidence: PMID 8849485, 1389941, 8361996, 8595701

314. de-lactonization of cerivastatin-M31 to cerivastatin-M23 in hepatocytes (DELACCRVSM23hc)
   H+ + H2O + SAH + cerivastatin-M31 -> SAM + cerivastatin-M23  (cytosol)
   Evidence: PMID 9172950, 11950779, 15801541

315. exit of cerivastatin-M23 into hepatic vein (CRVSM23tev)
   cerivastatin-M23 [cytosol] <-> cerivastatin-M23 [extracellular]
   Evidence: PMID 10976657

316. exit of deoxy-fluvastatin-dinor into hepatic vein for excretion in urine (DEOXFVStev)
   deoxy-fluvastatin-dinor [cytosol] <-> deoxy-fluvastatin-dinor [extracellular]
   Evidence: PMID 8104114, 11368292

317. efflux of N-desisopropyl-fluvastatin into bile for excretion into faeces (DESFVSteb)
   ATP [cytosol] + H2O [cytosol] + N-desisopropyl-fluvastatin [cytosol] -> ADP [cytosol] + H+ [cytosol] + Pi [cytosol] + N-desisopropyl-fluvastatin [extracellular]
   Evidence: PMID 16046661, 16026004, 11368292

318. efflux of 31-O-Desmethyl,19-Hydroxy,37, 39-Epoxy-tacrolimus into bile (EPOXTACteb)
   ATP [cytosol] + H2O [cytosol] + 31-O-Desmethyl,19-Hydroxy,37, 39-Epoxy-tacrolimus [cytosol] -> ADP [cytosol] + H+ [cytosol] + Pi [cytosol] + 31-O-Desmethyl,19-Hydroxy,37, 39-Epoxy-tacrolimus [extracellular]
   Evidence: PMID 10348790, 17965516, 12190331, 7534100

319. exit of 31-O-Desmethyl,19-Hydroxy,37, 39-Epoxy-tacrolimus into hepatic vein (EPOXTACtev)
   31-O-Desmethyl,19-Hydroxy,37, 39-Epoxy-tacrolimus [cytosol] -> 31-O-Desmethyl,19-Hydroxy,37, 39-Epoxy-tacrolimus [extracellular]
   Evidence: PMID 10348790, 17965516, 12190331, 7534100

320. exit of des-isopropyl-dihydro-fluvastatin-tetranor-glucuronide into hepatic vein for excretion in urine (FVSTETGLUtev)
   des-isopropyl-dihydro-fluvastatin-tetranor-glucuronide [cytosol] <-> des-isopropyl-dihydro-fluvastatin-tetranor-glucuronide [extracellular]
   Evidence: PMID 8104114, 11368292

321. exit of des-isopropyl-dihydro-fluvastatin-tetranor into hepatic vein for excretion in urine (FVSTETtev)
   des-isopropyl-dihydro-fluvastatin-tetranor [cytosol] <-> des-isopropyl-dihydro-fluvastatin-tetranor [extracellular]
   Evidence: PMID 8104114, 11368292

322. efflux of glucuronide-conjugate of 3-methoxy-acetaminophen into hepatic vein (GLC3MEACPtev)
   ATP [cytosol] + H2O [cytosol] + glucuronide-conjugate of 3-methoxy-acetaminophen [cytosol] -> ADP [cytosol] + H+ [cytosol] + Pi [cytosol] + glucuronide-conjugate of 3-methoxy-acetaminophen [extracellular]
   Evidence: PMID 1026559, 11215692

323. efflux of glucuronide-thiomethyl-acetaminophen conjugate into hepatic vein (GTACMPtev)
   ATP [cytosol] + H2O [cytosol] + glucuronide-thiomethyl-acetaminophen conjugate [cytosol] -> ADP [cytosol] + H+ [cytosol] + Pi [cytosol] + glucuronide-thiomethyl-acetaminophen conjugate [extracellular]
   Evidence: PMID 1026559, 11215692

324. uptake of ibuprofen-R into hepatocytes (IBUP_Rtdhep)
   urate [cytosol] + ibuprofen-R [extracellular] <-> urate [extracellular] + ibuprofen-R [cytosol]
   Evidence: PMID 9918568, 21389119, 10462545, 18309312, 12883891

325. thioesterification of ibuprofen_R in hepatocytes (IBUP_RASCL1hep), EC 6.2.1.3
   ATP + CoA + ibuprofen-R -> AMP + PPi + ibuprofen-CoA-R form  (cytosol)
   Genes: ACSL1
   Evidence: PMID 10725307, 1859831, 8381432, 18988084

326. chiral conversion of R to S form of iburpofen in hepatocytes (IBUP_Rshep), EC 5.1.99.4
   ibuprofen-CoA-R form <-> ibuprofen-CoA-S form  (cytosol)
   Genes: AMACR
   Evidence: PMID 8381432, 19949916

327. hydrolysis of ibuprofen-CoA in hepatocytes (IBUP_SACOT2), EC 3.1.2.2, 3.1.2.27, 3.1.2.-
   H2O + ibuprofen-CoA-S form -> CoA + H+ + ibuprofen-S  (cytosol)
   Genes: ACOT8
   Evidence: PMID 9299485

328. biliary excretion of ibuprofen from hepatocytes (IBUP_Stbc)
   ATP [cytosol] + H2O [cytosol] + ibuprofen-S [cytosol] -> ADP [cytosol] + H+ [cytosol] + Pi [cytosol] + ibuprofen-S [extracellular]
   Evidence: PMID 20032540

329. uptake of ibuprofen-S into hepatocytes (IBUP_Stdhep)
   urate [cytosol] + ibuprofen-S [extracellular] <-> urate [extracellular] + ibuprofen-S [cytosol]
   Evidence: PMID 9918568, 21389119, 10462545, 18309312, 12883891

330. passive diffusion of ibuprofen_S (IBUP_Stdu)
   ibuprofen-S [extracellular] <-> ibuprofen-S [cytosol]
   Evidence: PMID 20726987

331. IBUP Sitr (IBUP_Sitr)
   ibuprofen-S [cytosol] <-> ibuprofen-S [endoplasmic reticulum]

332. glucuronidation of ibuprofen in hepatocytes (IBUPGT_HEP), EC 2.4.1.17
   UDP-glucuronate + ibuprofen-S -> UDP + ibuprofen acyl glucuronide  (endoplasmic reticulum)
   Genes: ENSMFAG00000050937
   Evidence: PMID 21862693, 11154740, 10836148, 20926620

333. IBUPGLUCitr
   ibuprofen acyl glucuronide [endoplasmic reticulum] <-> ibuprofen acyl glucuronide [cytosol]

334. uptake of ibuprofen acyl glucuronide into hepatocytes (IBUPGLUCtchep)
   ibuprofen acyl glucuronide [extracellular] <-> ibuprofen acyl glucuronide [cytosol]

335. release of iboprofen acyl glucuronides into the portal blood (IBUPGLUCtpvb)
   ATP [cytosol] + H2O [cytosol] + ibuprofen acyl glucuronide [cytosol] -> ADP [cytosol] + H+ [cytosol] + Pi [cytosol] + ibuprofen acyl glucuronide [extracellular]
   Evidence: PMID 19889793

336. oxidation of S-ibuprofen to 1-hydroxy ibuprofen (IBUP_SCYP1hep), EC 1.14.13.-
   H+ + NADPH + O2 + ibuprofen-S -> H2O + NADP+ + 1-hydroxy S-ibuprofen  (endoplasmic reticulum)
   Genes: CYP2C9
   Evidence: PMID 12296989

337. glucuronidation of 1-hydroxy ibuprofen (1HIBUP_SGLUhep), EC 2.4.1.17
   UDP-glucuronate + 1-hydroxy S-ibuprofen -> UDP + 1-hydroxy S-ibuprofen-glucuronide  (endoplasmic reticulum)
   Genes: ENSMFAG00000050937
   Evidence: PMID 9515184

338. 1HIBUPGLUitr
   1-hydroxy S-ibuprofen-glucuronide [endoplasmic reticulum] <-> 1-hydroxy S-ibuprofen-glucuronide [cytosol]

339. release of 1-hydroxy S-ibuprofen-glucuronide into hepatic vein (1HIBUPGLUC_Sthv)
   1-hydroxy S-ibuprofen-glucuronide [cytosol] <-> 1-hydroxy S-ibuprofen-glucuronide [extracellular]
   Evidence: PMID 9515184

340. 1HIBUP Sitr (1HIBUP_Sitr)
   1-hydroxy S-ibuprofen [endoplasmic reticulum] <-> 1-hydroxy S-ibuprofen [cytosol]

341. release of 1-hydroxy-ibuprofen into hepatic vein (1HIBUP_Sthv)
   1-hydroxy S-ibuprofen [cytosol] <-> 1-hydroxy S-ibuprofen [extracellular]
   Evidence: PMID 9515184

342. oxidation of S-ibuprofen to 2-hydroxy-ibuprofen in heaptocytes (IBUP_SCYP2hep), EC 1.14.13.-, 1.14.14.1
   H+ + NADPH + O2 + ibuprofen-S -> H2O + NADP+ + 2-hydroxy-S-ibuprofen  (endoplasmic reticulum)
   Genes: CYP2C9 or ENSMFAG00000034299 or ENSMFAG00000047569
   Evidence: PMID 9296349, 12296989, 18787056

343. glucuronidation of S-2-hydroxy ibuprofen (2HIBUP_SGLUhep), EC 2.4.1.17
   UDP-glucuronate + 2-hydroxy-S-ibuprofen -> UDP + 2-hydroxy S-ibuprofen-glucuronide  (endoplasmic reticulum)
   Genes: ENSMFAG00000050937
   Evidence: PMID 9515184

344. 2HIBUPGLUC Sitr (2HIBUPGLUC_Sitr)
   2-hydroxy S-ibuprofen-glucuronide [endoplasmic reticulum] <-> 2-hydroxy S-ibuprofen-glucuronide [cytosol]

345. release of 2-hydroxy S-ibuprofen-glucuronide into hepatic vein (2HIBUPGLUC_Sthv)
   2-hydroxy S-ibuprofen-glucuronide [cytosol] <-> 2-hydroxy S-ibuprofen-glucuronide [extracellular]
   Evidence: PMID 9515184

346. 2HIBUP Sitr (2HIBUP_Sitr)
   2-hydroxy-S-ibuprofen [endoplasmic reticulum] <-> 2-hydroxy-S-ibuprofen [cytosol]

347. release of S-2-hydroxy-ibuprofen into hepatic vein (2HIBUP_Sthv)
   2-hydroxy-S-ibuprofen [cytosol] <-> 2-hydroxy-S-ibuprofen [extracellular]
   Evidence: PMID 9515184

348. oxidation of S-ibuprofen to 3-hydroxy-ibuprofen in heaptocytes (IBUP_SCYP3hep), EC 1.14.13.-, 1.14.14.1
   H+ + NADPH + O2 + ibuprofen-S -> H2O + NADP+ + 3-hydroxy S-ibuprofen  (endoplasmic reticulum)
   Genes: CYP2C9 or ENSMFAG00000034299 or ENSMFAG00000047569
   Evidence: PMID 9296349, 18787056

349. glucuronidation of S-3-hydroxy ibuprofen (3HIBUP_SGLUhep), EC 2.4.1.17
   UDP-glucuronate + 3-hydroxy S-ibuprofen -> UDP + 3-hydroxy S-ibuprofen-glucuronide  (endoplasmic reticulum)
   Genes: ENSMFAG00000050937
   Evidence: PMID 9515184

350. 3HIBUPGLUC Sitr (3HIBUPGLUC_Sitr)
   3-hydroxy S-ibuprofen-glucuronide [endoplasmic reticulum] <-> 3-hydroxy S-ibuprofen-glucuronide [cytosol]

351. release of 3-hydroxy S-ibuprofen-glucuronide into hepatic vein (3HIBUPGLUC_Sthv)
   3-hydroxy S-ibuprofen-glucuronide [cytosol] <-> 3-hydroxy S-ibuprofen-glucuronide [extracellular]
   Evidence: PMID 9515184

352. 3HIBUP Sitr (3HIBUP_Sitr)
   3-hydroxy S-ibuprofen [endoplasmic reticulum] <-> 3-hydroxy S-ibuprofen [cytosol]

353. release of S-3-hydroxy-ibuprofen into hepatic vein (3HIBUP_Sthv)
   3-hydroxy S-ibuprofen [cytosol] <-> 3-hydroxy S-ibuprofen [extracellular]
   Evidence: PMID 9515184

354. oxidation of S-3-hydroxy ibuprofen to S-carboxy ibuprofen (IBUP_SCYPCARhep), EC 1.14.13.-
   O2 + 3-hydroxy S-ibuprofen -> H+ + H2O + S-carboxy ibuprofen  (cytosol)
   Genes: CYP2C9
   Evidence: PMID 9515184, 12296989, 9296349

355. release of S-carboxy ibuprofen into hepatic vein (CARIBUP_Sthv)
   S-carboxy ibuprofen [cytosol] <-> S-carboxy ibuprofen [extracellular]
   Evidence: PMID 9515184

356. CARIBUP Sitr (CARIBUP_Sitr)
   S-carboxy ibuprofen [cytosol] <-> S-carboxy ibuprofen [endoplasmic reticulum]

357. glucuronidation of S-carboxy ibuprofen (CARIBUP_SGLUhep), EC 2.4.1.17
   UDP-glucuronate + S-carboxy ibuprofen -> UDP + S-carboxy ibuprofen glucuronide  (endoplasmic reticulum)
   Genes: ENSMFAG00000050937
   Evidence: PMID 9515184

358. CARIBUPGLU Sitr (CARIBUPGLU_Sitr)
   S-carboxy ibuprofen glucuronide [cytosol] <-> S-carboxy ibuprofen glucuronide [endoplasmic reticulum]

359. taurine conjugation of S-ibuprofen (IBUP_SCONJhep)
   taurine + ibuprofen-CoA-S form -> CoA + H+ + taurine conjugate of S-ibuprofen  (cytosol)

360. release of taurine conjugate of S-ibuprofen into hepatic vein (TAURIBUP_Sthv)
   taurine conjugate of S-ibuprofen [cytosol] <-> taurine conjugate of S-ibuprofen [extracellular]
   Evidence: PMID 9515184

361. passive diffusion of ibuprofen_R (IBUP_Rtdu)
   ibuprofen-R [extracellular] <-> ibuprofen-R [cytosol]
   Evidence: PMID 20726987

362. IBUP Ritr (IBUP_Ritr)
   ibuprofen-R [cytosol] <-> ibuprofen-R [endoplasmic reticulum]

363. oxidation of R-ibuprofen to 2-hydroxy-ibuprofen in heaptocytes (IBUP_RCYP2hep), EC 1.14.13.-, 1.14.14.1
   H+ + NADPH + O2 + ibuprofen-R -> H2O + NADP+ + 2-hydroxy-R-ibuprofen  (endoplasmic reticulum)
   Genes: CYP2C9 or ENSMFAG00000034299 or ENSMFAG00000047569
   Evidence: PMID 9296349, 18787056

364. 2HIBUP Ritr (2HIBUP_Ritr)
   2-hydroxy-R-ibuprofen [endoplasmic reticulum] <-> 2-hydroxy-R-ibuprofen [cytosol]